MapMan bin: Photosynthesis > photophosphorylation > photosystem II > assembly > assembly factor (HCF136)
Species: Solanum lycopersicum
Database: MapMan bin assignment (MapMan store resource 539)
Identifier: 1.1.1.3.5
Parent bin: Photosynthesis > photophosphorylation > photosystem II > assembly

Genes assigned to this bin (1):
- LOC101259493 (photosystem II stability/assembly factor HCF136, chloroplastic)
